Organism: Homo sapiens

Predicted complexes listed under this subunit:
- HACL2, CMTM8, [this subunit] [hu.MAP]
- HACL2, [this subunit] [hu.MAP, hu.MAP2, hu.MAP3]

Subunit: GBA2